One subsystem of EMBL GEMs Novosphingobium lindaniclasticum LE124, a genome-scale metabolic model of Novosphingobium lindaniclasticum LE124: 30 reactions and 6 genes.
The model file names no subsystems; reactions are grouped by the subsystem or pathway that their identifiers have in BiGG, VMH, KEGG or MetaCyc, so a group may be only a fragment of its pathway.

1. 3,4DHBZt2
   3,4-Dihydroxybenzoate [extracellular space] <=> 3,4-Dihydroxybenzoate [periplasm]

2. 3-methylbutanoic acid transport via diffusion (extracellular to periplasm)
   3-Methylbutanoic acid [extracellular space] <=> 3-Methylbutanoic acid [periplasm]
   Genes: WP_021235135.1

3. 3OXOADPt LPAREN ex RPAREN
   3-Oxoadipate [extracellular space] <=> 3-Oxoadipate [periplasm]

4. 4-Hydroxybenzoate transport (extracellular)
   4-Hydroxybenzoate [extracellular space] <=> 4-Hydroxybenzoate [periplasm]
   Genes: WP_021235135.1

5. Adenosine transport via diffusion (extracellular to periplasm)
   Adenosine [extracellular space] <=> Adenosine [periplasm]

6. Arsenate transporter (extracellular to periplasm)
   Arsenate [extracellular space] <=> Arsenate [periplasm]
   Genes: WP_021235135.1

7. Benzoate transport via diffusion (extracellular to periplasm)
   Benzoate [extracellular space] <=> Benzoate [periplasm]
   Genes: WP_021235135.1

8. Cromate transport via diffusion (extracellular to periplasm)
   Chromate [extracellular space] <=> Chromate [periplasm]
   Genes: WP_021235135.1

9. Deoxyadenosine transport via diffusion (extracellular to periplasm)
   Deoxyadenosine [extracellular space] <=> Deoxyadenosine [periplasm]

10. Deoxycytidine transport via diffusion (extracellular to periplasm)
   Deoxycytidine [extracellular space] <=> Deoxycytidine [periplasm]

11. Fatty acid (dodecanoate) transport via facilitated irreversible diffusion (extracellular to periplasm)
   Dodecanoate (n-C12:0) [extracellular space] => Dodecanoate (n-C12:0) [periplasm]
   Genes: WP_021235102.1

12. Guanine transport via diffusion (extracellular to periplasm)
   Guanine [extracellular space] <=> Guanine [periplasm]
   Genes: WP_021235135.1

13. Hexadecanoate transport via facilitated irreversible diffusion (extracellular to periplasm)
   Hexadecanoate (n-C16:0) [extracellular space] => Hexadecanoate (n-C16:0) [periplasm]
   Genes: WP_021235102.1

14. Hexadecenoate transport via facilitated irreversible diffusion (extracellular to periplasm)
   Hexadecenoate (n-C16:1) [extracellular space] => Hexadecenoate (n-C16:1) [periplasm]
   Genes: WP_021235102.1

15. 4-hydroxyphenylacetate transport via diffusion (extracellular to periplasm)
   4-Hydroxyphenylacetate [extracellular space] <=> 4-Hydroxyphenylacetate [periplasm]
   Genes: WP_021234685.1

16. Isobutyrate transport via diffusion (extracellular to periplasm)
   Isobutyrate [extracellular space] <=> Isobutyrate [periplasm]
   Genes: WP_021235135.1

17. Octadecanoate transport via facilitated irreversible diffusion (extracellular to periplasm)
   Octadecanoate (n-C18:0) [extracellular space] => Octadecanoate (n-C18:0) [periplasm]
   Genes: WP_021235102.1

18. Octadecenoate (n-C18:1) transport via facilitated irreversible diffusion (extracellular to periplasm)
   Octadecenoate (n-C18:1) [extracellular space] => Octadecenoate (n-C18:1) [periplasm]
   Genes: WP_021235102.1

19. Oxalate:Formate antiporter (extracellular to periplasm)
   Oxalate [extracellular space] <=> Oxalate [periplasm]
   Genes: WP_021235135.1

20. Salmochelin S4 Fe III transport via ton system extracellular
   H+ [periplasm] + Salmochelin-S4-Fe-III [extracellular space] => H+ [cytosol] + Salmochelin-S4-Fe-III [periplasm]

21. Toluene  outer membrane porin transport
   Toluene [extracellular space] <=> Toluene [periplasm]
   Genes: WP_021235135.1

22. Tetradecanoate transport via facilitated irreversible diffusion (extracellular to periplasm)
   Tetradecanoate (n-C14:0) [extracellular space] => Tetradecanoate (n-C14:0) [periplasm]
   Genes: WP_021235102.1

23. Tetradecenoate transport via facilitated irreversible diffusion (extracellular to periplasm)
   Tetradecenoate (n-C14:1) [extracellular space] => Tetradecenoate (n-C14:1) [periplasm]
   Genes: WP_021235102.1

24. Uridine transport via diffusion (extracellular to periplasm)
   Uridine [extracellular space] <=> Uridine [periplasm]

25. Vanillin transport via diffusion  extracellular to periplasm
   Vanillin [extracellular space] <=> Vanillin [periplasm]

26. Vanillate transport via diffusion  extracellular to periplasm
   Vanillate [extracellular space] <=> Vanillate [periplasm]

27. Novobiocin transport via diffusion (extracellular to periplasm)
   Novobiocin [extracellular space] <=> Novobiocin [periplasm]
   Genes: none (spontaneous)

28. Novobiocin transport via TolC system
   H+ [periplasm] + Novobiocin [periplasm] => H+ [cytosol] + Novobiocin [extracellular space]
   Genes: WP_021234156.1 and WP_021234157.1 and WP_021234897.1

29. Rifampin transport via diffusion (extracellular to periplasm)
   Rifampin [extracellular space] <=> Rifampin [periplasm]
   Genes: none (spontaneous)

30. Rifampin transport via TolC system
   H+ [periplasm] + Rifampin [periplasm] => H+ [cytosol] + Rifampin [extracellular space]
   Genes: WP_021234156.1 and WP_021234157.1 and WP_021234897.1

Subsystem: Transport, Outer Membrane